Lipid metabolism > fatty acid synthesis > acetyl-CoA carboxylation
Galdieria sulphuraria, MapMan bin assignment (Mercator4 X4, Ensembl Plants 39)

Identifier: 5.1.4
Parent bin: Lipid metabolism > fatty acid synthesis
Child terms with annotated genes: Lipid metabolism > fatty acid synthesis > acetyl-CoA carboxylation > monomeric acetyl-CoA carboxylase (1); Lipid metabolism > fatty acid synthesis > acetyl-CoA carboxylation > polymeric acetyl-CoA carboxylase complex (3)

Lipid metabolism > fatty acid synthesis > acetyl-CoA carboxylation > monomeric acetyl-CoA carboxylase (1):
- Gasu_03050 (bifunctional acetyl-CoA carboxylase/biotin carboxylase)

Lipid metabolism > fatty acid synthesis > acetyl-CoA carboxylation > polymeric acetyl-CoA carboxylase complex (3):
Gasu_09490, Gasu_40060, Gasu_40720
